1347903.3 (emmamglass/ProbioticsAndWomensHealth): Reactions with no subsystem
Organism: Lederbergia wuyishanensis
120 reactions and 218 genes.
Gene identifiers with a prefix, such as bcir:C2I06_21335, appear to be sequence matches in KEGG and can belong to other species.

1. xylitol:oxygen oxidoreductase, EC 1.1.3.41
   O2 + Xylitol -> H2O2 + Xylose  (cytosol)
   Genes: bcir:C2I06_21335

2. ATP:adenylylsulfate 3'-phosphotransferase, EC 2.7.1.25
   Adenylylselenate + ATP <-> 3'-Phosphoadenylylselenate + ADP + H+  (cytosol)
   Genes: rpc:RPC_4017 or fer:FNB15_04195 or nmv:NITMOv2_0338 or gst:HW35_17440 or pmob:HG718_01310 or spet:CEP67_07485 or xau:Xaut_1400

3. Aconitate Hydratase, Glyoxysome, EC 4.2.1.3
   Citrate <-> Isocitrate  (cytosol)
   Genes: bfd:NCTC4823_02166 or bfd:NCTC4823_01696

4. (5-L-Glutamyl)-Peptide:Se-Methylselenocysteine 5-Glutamyltransferase, EC 2.3.2.2
   Se-Methylselenocysteine + (5-L-Glutamyl)-peptide <-> 5-L-Glutamyl-Se-methylselenocysteine + Peptide  (cytosol)
   Genes: bcir:C2I06_13860 or roo:G5S37_31785 or hpaz:K756_11830 or pbut:DTO10_21815

5. gamma-glutamyltranspeptidase family protein, EC 2.3.2.2
   Leukotriene C4 + H2O <-> LTD4 + 2-Aminoglutaric acid  (cytosol)
   Genes: bcir:C2I06_13860 or roo:G5S37_31785 or hpaz:K756_11830 or pbut:DTO10_21815

6. Gamma Glutamyl Beta Aminopropiononitrile Amidohydrolase
   2-Aminoglutaric acid + H+ + L-3-Cyanoalanine -> CO2 + gamma-Glutamyl-3-aminopropiononitrile + H2O  (cytosol)
   Genes: bcir:C2I06_13860 or roo:G5S37_31785 or hpaz:K756_11830 or pbut:DTO10_21815

7. Pled, EC 2.7.7.65
   2 GTP <-> cdiGMP + 2 PPi + 2 H+  (cytosol)
   Genes: pbd:PBOR_22655 or pla:Plav_2815 or mhor:MSHOH_2111 or ade:Adeh_1576 or pod:PODO_08260 or agc:BSY240_1070 or mzi:HWN40_09105 or cad:Curi_c28900 or pmob:HG718_05420 or mpz:Marpi_0688 or asoc:CB4_03438 or sesp:BN6_44170 or msj:MSSAC_2753 or rbs:RHODOSMS8_01342 or wsu:WS0344 or dalk:DSCA_18480 or tjr:TherJR_1765 or pchi:PC41400_06820 or bif:N288_19860 or nko:Niako_1300 or mbak:MSBR3_0584 or nap:C3L23_05350 or bsm:BSM4216_0257 or clj:CLJU_c28290 or mmaz:MmTuc01_3093 or tpd:Teth39_1377

8. Phosphodiesterase (Misleading), EC 3.1.4.52
   H2O + cdiGMP <-> 5'-Phosphoguanylyl(3'->5')guanosine + H+  (cytosol)
   Genes: kna:B0W47_00965 or enf:AKI40_0896 or amal:I607_15875 or scot:HBA18_16695 or efe:EFER_1580 or mad:HP15_p187g91

9. menaquinol:O2 oxidoreductase (H+-transporting), EC 1.10.3.12
   2 Menaquinol + O2 <-> 2 mql7 + 2 H2O  (cytosol)
   Genes: ppsc:EHS13_06995 or spsy:AZE41_03390 or gst:HW35_01955 or baco:OXB_2654

10. Cyanoglycoside glucohydrolase, EC 3.2.1.21
   Cyanoglycoside + H2O <-> Cyanohydrin + D-Glucose  (cytosol)
   Genes: now:GBF35_11770 or bkw:BkAM31D_09200 or paej:H70737_14385 or mfol:DXT68_14260 or noa:BKM31_32915 or bis:DXK01_002960 or salh:HMF8227_00894

11. B-Galactosidase, EC 3.2.1.108, 3.2.1.23
   D-Glucose + Galactose -> LACT + H2O  (cytosol)
   Genes: tsc:TSC_c19250 or nmk:CHR53_25525 or grc:GI584_08315 or bthv:CQJ30_02970 or alus:STSP2_02529 or pmw:B2K_29645 or lrs:PX52LOC_03356 or pku:AUO94_13485

12. R05659
   2-Inosose -> D-2,3-Diketo 4-deoxy-epi-inositol + H2O  (cytosol)
   Genes: vne:CFK40_03845 or ttr:Tter_0273 or tvu:AB849_001075 or taz:TREAZ_1660 or ctc:CTC_00512 or psub:Pelsub_P1202 or add:HUW48_22575 or grc:GI584_06350 or vil:CFK37_08620 or vas:GT360_18695

13. 2-dehydro-L-idonate:NADP+ 5-oxidoreductase, EC 1.1.1.274
   2-Dehydro-D-galactonate + NADP <-> 2,5-diketo-D-gluconate + NADPH + H+  (cytosol)
   Genes: sfi:SFUL_6369 or slv:SLIV_05675 or sgu:SGLAU_27595 or sfq:C7J90_09690

14. O3-Acetyl-L-serine acetate-lyase (adding hydrogen sulfide), EC 2.5.1.47, 2.5.1.49
   O-Acetyl-L-serine + H2S2O3 + trdrd <-> Acetate + H+ + Sulfite + L-Cysteine + trdox  (cytosol)
   Genes: cbut:ATN24_11125 or bfd:NCTC4823_00941 or bko:CKF48_03020 or bfd:NCTC4823_04139 or cml:BN424_58 or baco:OXB_0543

15. Hydrogen Sulfide Nadp Oxidoreductase
   3 H2O + NADP + H2S <-> NADPH + 5 H+ + Sulfite  (cytosol)

16. O-Succinylhomoserine (Thiol)-Lyase, EC 2.5.1.48
   L-Cysteine + O-Succinyl-L-homoserine -> Succinate + H+ + Cystathionine  (cytosol)
   Genes: bha:BH0542 or baco:OXB_0366

17. protoporphyrinogen oxidase (anaerobic), EC 1.3.3.4
   3 Fumarate + ProtoporphyrinogenIX <-> 3 Succinate + Protoporphyrin  (cytosol)

18. Protein biosynthesis
   0.5 L-Alanine + 0.25 L-Arginine + 0.5 L-Asparagine + 0.5 L-Aspartate + 0.05 L-Cysteine + 0.25 L-Glutamine + 0.5 L-Glutamate + 0.5 Glycine + 0.05 L-Histidine + 0.5 L-Isoleucine + 0.5 L-Leucine + 0.5 L-Lysine + 0.25 L-Methionine + 0.5 L-Phenylalanine + 0.25 L-Proline + 0.5 L-Serine + 0.5 L-Threonine + 0.05 L-Tryptophan + 0.25 L-Tyrosine + 0.5 L-Valine + H2O + 20 ATP -> Protein biosynthesis + 20 ADP + 20 Phosphate  (cytosol)

19. Biomass Reaction
   0.4 Protein biosynthesis + 0.15 RNA transcription + 0.05 DNA replication + 0.05 Lipid + 0.2 Cell Wall polymer + 0.2 Cofactor Pool + 20 H2O + 20 ATP -> Biomass + 20 ADP + 20 Phosphate  (cytosol)

20. ATP:N-acetyl-D-glucosamine 1-phosphotransferase, EC 2.7.1.162
   ATP + N-Acetyl-beta-D-glucosamine <-> 2-acetamido-2-deoxy-1-O-phosphonato-alpha-D-glucopyranose + ADP + H+  (cytosol)
   Genes: sgn:SGRA_0649 or eak:EKH55_3306

21. Acylphosphatase, EC 3.6.1.7
   H2O + 1,3-Bisphospho-D-glycerate -> Phosphate + H+ + 3-Phosphoglycerate  (cytosol)
   Genes: nmk:CHR53_15130

22. Reduced-Riboflavin:Nad+ Oxidoreductase, EC 1.5.1.30, 1.5.1.41
   NADH + 2 H+ + Riboflavin <-> Reduced riboflavin + NAD  (cytosol)
   Genes: lpw:LpgJCM5343_16810

23. Fadh2:Nad+ Oxidoreductase, EC 1.5.1.37
   NADH + FAD + H+ <-> NAD + FADH2  (cytosol)
   Genes: lpw:LpgJCM5343_16810

24. N-Acetylmuramoyl-Ala amidohydrolase, EC 3.5.1.28
   N-Acetylmuramoyl-Ala + H2O <-> N-Acetyl-D-muramoate + L-Alanine  (cytosol)
   Genes: btn:BTF1_32901 or psy:PCNPT3_02190 or amd:AMED_9355 or bfd:NCTC4823_02261 or bfd:NCTC4823_01722 or bon:A361_24900 or bfd:NCTC4823_01541 or roc:HF520_02550 or cbol:CGC65_22710 or eat:EAT1b_2208 or bfd:NCTC4823_02015 or gtn:GTNG_1198 or bal:BACI_c52250 or bti:BTG_22225 or ean:Eab7_2323 or bhk:B4U37_17825 or vil:CFK37_07230 or tap:GZ22_11610 or bfd:NCTC4823_04026 or drs:DEHRE_14365 or dpm:FNV33_04275 or pasa:BAOM_2521 or aoe:Clos_2439 or aad:TC41_1311 or axl:AXY_13670 or gst:HW35_01305 or gfe:Gferi_23660 or bcq:BCQ_2919 or len:LEP3755_00030 or cth:Cthe_0605

25. Plastoquinol:oxidized-plastocyanin oxidoreductase, EC 1.10.9.1
   Plastoquinol-9 + 2 Oxidized plastocyanin <-> Plastoquinone A + 2 Reduced plastocyanin + 2 H+  (cytosol)
   Genes: pph:Ppha_0466

26. Plastoquinol:oxidized-plastocyanin oxidoreductase, EC 1.10.9.1
   Plastoquinol-1 + 2 Oxidized plastocyanin <-> Plastoquinone-1 + 2 H+ + 2 Reduced plastocyanin  (cytosol)
   Genes: pph:Ppha_0466

27. Nicotinate Nucleotide Pyrophosphate Phosphoribosyltransferase Carboxylating
   H+ + 5 PRPP + 3 Quinolinate -> 13 CO + 6 PPi + 3 Nicotinate ribonucleotide  (cytosol)
   Genes: nmk:CHR53_27760

28. Melibiose Galactohydrolase (Glc-A)
   H2O + Melibiose <-> Galactose + ALPHA-D-GLUCOSE  (cytosol)
   Genes: meku:HUW50_20540 or palb:EJC50_10230 or pkb:B4V02_12530 or vil:CFK37_08460 or pms:KNP414_04679

29. Cytochrome C Oxidase, EC 1.7.2.1, 1.9.3.1
   O2 + 4 H+ + 4 Cytochrome c2+ <-> 2 H2O + 4 Cytochrome c3+  (cytosol)
   Genes: bfd:NCTC4823_02612 or bfd:NCTC4823_00231 or hhy:Halhy_4875 or bfd:NCTC4823_02613 or bfd:NCTC4823_00230 or dex:HWD60_17585 or bfd:NCTC4823_02614 or mrb:Mrub_0246 or pcx:LPB68_04285

30. CTP:tRNA cytidylyltransferase, EC 2.7.7.72
   tRNA with a 3' cytidine + CTP <-> tRNA with a 3' CC + PPi + H+  (cytosol)
   Genes: cni:Calni_0967 or lai:LAC30SC_04890 or bfd:NCTC4823_02050

31. ATP:tRNA adenylyltransferase, EC 2.7.7.72
   tRNA with a 3' CC + ATP <-> tRNA with a 3' CCA end + PPi + H+  (cytosol)
   Genes: cni:Calni_0967 or lai:LAC30SC_04890 or bfd:NCTC4823_02050

32. Histidinol dehydrogenase, EC 1.1.1.23
   H2O + 2 NAD + L-Histidinol <-> 2 NADH + 3 H+ + L-Histidine  (cytosol)
   Genes: bfd:NCTC4823_03062

33. Udp Glucose Nad 6 Oxidoreductase
   H2O + NAD + UDP-glucose -> NADH + 4 H+ + UDPglucuronate  (cytosol)
   Genes: bsj:UP17_12720

34. Alpha-D-Glucuronate:N-Acetyl-Beta-D-Galactosaminyl-(1->4)-Beta-D-Glucuronosyl-Proteoglycan 3-Beta-Glucuronosyltransferase, EC 2.4.1.226
   N-Acetyl-beta-D-galactosaminyl-(1->4)-beta-D- glucuronosylproteoglycan + UDPglucuronate <-> beta-D-Glucuronosyl-(1->3)-N-acetyl-beta-D-galactosaminyl-(1->4)- beta-D-glucuronosylproteoglycan + UDP  (cytosol)
   Genes: ag:BAC00523

35. 6-Phospho-Beta-D-Glucosyl-(1->4)-D-Glucose 6-Phosphoglucohydrolase, EC 3.2.1.86
   cellobiose 6-phoshate + H2O <-> beta-D-Glucose + beta-D-Glucose 6-phosphate  (cytosol)
   Genes: tco:Theco_0497

36. R05617_c
   14 Farnesylfarnesylgeraniol + 37 1-4-Dihydroxy-2-naphthoate <-> 27 CO2 + 14 PPi + 135 H+ + 47 2dmmq7  (cytosol)
   Genes: bsm:BSM4216_2995

37. precorrin-6Y C5,15-methyltransferase (decarboxylating), EC 2.1.1.132
   Cobalt-precorrin 6B + 2 S-Adenosyl-L-methionine <-> Cobalt-precorrin 8 + CO2 + 2 S-Adenosyl-homocysteine + H+  (cytosol)
   Genes: mbn:Mboo_1230

38. Monocarboxylic acid amide amidohydrolase, EC 3.5.1.4
   Monocarboxylic acid amide + H2O <-> NH3 + Carboxylic acid  (cytosol)
   Genes: bfd:NCTC4823_03039 or fbt:D770_25305 or vei:Veis_0353 or bco:Bcell_3835 or kpul:GXN76_14195 or lagg:B0E33_10030

39. 2-Acylglycerol Acylhydrolase, EC 3.1.1.23
   2-Glyceride + H2O <-> Carboxylic acid + H+ + Glycerol  (cytosol)
   Genes: mari:ACP86_06690

40. cardiolipin synthase (periplasmic, n-C18:0)
   2 Phosphatidylglycerol dioctadecanoyl <-> Glycerol + cardiolipin tetraoctadecanoyl  (cytosol)

41. cardiolipin hydrolase (periplasm, n-C18:0)
   cardiolipin tetraoctadecanoyl + H2O <-> 1,2-dioctadecanoyl-sn-glycerol 3-phosphate + Phosphatidylglycerol dioctadecanoyl  (cytosol)

42. Phospholipase A2 (phosphatidate, n-C18:0) (periplasm), EC 3.1.1.4
   H2O + 1,2-dioctadecanoyl-sn-glycerol 3-phosphate <-> 2 H+ + ocdca + 1-octadecanoyl-sn-glycerol 3-phosphate  (cytosol)

43. Lipid composition
   0.005 Phosphatidylglycerophosphate ditetradecanoyl + 0.005 Phosphatidylglycerophosphate dihexadecanoyl + 0.005 Phosphatidylglycerol dioctadecanoyl + 0.005 Diglucosyl-1,2 dipalmitoylglycerol + 0.005 Diglucosyl-1,2 dimyristoylglycerol + 0.005 Monoglucosyl-1,2 dipalmitoylglycerol + 0.005 Monoglucosyl-1,2 dimyristoylglycerol -> Lipid  (cytosol)

44. Glucose 6-Phosphate Dehydrogenase (G6P-A), EC 1.1.1.49
   NADP + 6-O-phosphonato-alpha-D-glucopyranose <-> NADPH + H+ + 6-phospho-D-glucono-1-5-lactone  (cytosol)
   Genes: bag:Bcoa_2884

45. 3'(2'),5'-BISPHOSPHATE-NUCLEOTIDASE-RXN, EC 3.1.3.7
   H2O + Adenosine 3-5-bisphosphate -> Phosphate + AMP  (cytosol)
   Genes: kst:KSMBR1_2007 or mbas:ALGA_2624 or bfd:NCTC4823_01358 or dat:HRM2_10850

46. UDP-N-acetyl-D-glucosamine:protein-O-beta-N-acetyl-D-glucosaminyl transferase, EC 2.4.1.255
   [Protein]-L-serine + UDP-N-acetylglucosamine <-> [Protein]-3-O-(N-acetyl-D-glucosaminyl)-L-serine + UDP  (cytosol)
   Genes: mthd:A3224_11795 or cyc:PCC7424_2942

47. dTDPglucose 4-epimerase, EC 5.1.3.2
   dTDPglucose <-> dTDP-galactose  (cytosol)
   Genes: rle:pRL120105 or pab:PAB1299 or mtho:MOTHE_c06240 or maad:AZF01_09170 or bgy:BGLY_4439 or bacq:DOE78_20490

48. NADH:(quinone-acceptor) oxidoreductase, EC 1.6.5.2
   Vitamin K + NADH + H+ <-> Reduced Vitamin K + NAD  (cytosol)
   Genes: bli:BL02638 or tye:THEYE_A0331 or pact:CA264_10595 or bfd:NCTC4823_01619 or dtu:Dtur_0330 or muh:HYN43_002925

49. 4-(phosphonooxy)threonine:NAD oxidoreductase, EC 1.1.1.262
   NAD + 4-(Phosphonooxy)-threonine -> NADH + CO2 + 3-Amino-2-oxopropyl phosphate  (cytosol)
   Genes: axn:AX27061_1726 or rhj:HZY79_12550

50. (S)-2-Aceto-2-hydroxybutanoate pyruvate-lyase (carboxylating), EC 2.2.1.6
   2-Oxobutyrate + 2-Hydroxyethyl-ThPP <-> 2-Aceto-2-hydroxybutanoate + TPP  (cytosol)
   Genes: bfd:NCTC4823_00492 or bfd:NCTC4823_00359 or bfd:NCTC4823_00493

51. (S)-2-Acetolactate pyruvate-lyase (carboxylating), EC 2.2.1.6
   Pyruvate + 2-Hydroxyethyl-ThPP <-> (2S)-2-hydroxy-2-methyl-3-oxobutanoate + TPP  (cytosol)
   Genes: bfd:NCTC4823_00492 or bfd:NCTC4823_00359 or bfd:NCTC4823_00493

52. 2-Acetolactate pyruvate-lyase (carboxylating), EC 2.2.1.6
   Pyruvate + 2-Hydroxyethyl-ThPP <-> TPP + ALCTT  (cytosol)
   Genes: bfd:NCTC4823_00492 or bfd:NCTC4823_00359 or bfd:NCTC4823_00493

53. 15-cis-phytoene:plastoquinone oxidoreductase, EC 1.3.5.5
   15-cis-Phytoene + 2 Plastoquinone <-> (6E,10Z,12E,14E,16Z,18E,20E,22Z,26E)-2,6,10,14,19,23,27,31-octamethyldotriaconta-2,6,10,12,14,16,18,20,22,26,30-undecaene + 2 Plastoquinol  (cytosol)
   Genes: bfm:BP422_05030

54. R07510, EC 1.14.99.-
   15-cis-Phytoene -> 9,9'-Di-cis-zeta-carotene + 4 H+  (cytosol)
   Genes: bfm:BP422_05030

55. tRNA-guanine:queuine tRNA-ribosyltransferase, EC 2.4.2.29
   Base Q + tRNA guanine <-> tRNA queuine + Guanine  (cytosol)
   Genes: psf:PSE_3210 or bfd:NCTC4823_01710

56. ferreirin:NADP+ oxidoreductase, EC 1.3.1.45
   Dehydroferreirin + NADPH + 2 H+ <-> Ferreirin + NADP  (cytosol)
   Genes: beba:BWI17_11825

57. Udp-N-Acetyl-D-Galactosamine:D-Glucuronyl-N-Acetyl-1,3-Beta-D-Galactosaminylproteoglycan Beta-1,4-N-Acetylgalactosaminyltransferase, EC 2.4.1.175
   D-Glucuronyl-N-acetyl-1,3-beta-D-galactosaminylproteoglycan + UDP-N-acetyl-D-galactosamine <-> N-Acetyl-beta-D-galactosaminyl-1,4-beta-D-glucuronyl-N-acetyl-1,3- beta-D-galactosaminylproteoglycan + UDP  (cytosol)
   Genes: ag:BAC00523

58. Fructokinase, EC 2.7.1.1, 2.7.1.4
   ATP + D-Fructose <-> ADP + H+ + D-fructose-6-phosphate  (cytosol)
   Genes: nmk:CHR53_25385 or cthm:CFE_0367

59. N-acyl-L-homoserine-lactone lactonohydrolase, EC 3.1.1.81
   N-Acyl-L-homoserine lactone + H2O <-> N-Acyl-L-homoserine + H+  (cytosol)
   Genes: obj:EIO64_15415

60. Dihydrolipoyllysine-Residue (2-Methylpropanoyl)Transferase, Isovaleryl-Coa Forming, EC 2.3.1.168
   S-(3-Methylbutanoyl)-dihydrolipoamide + CoA <-> Isovaleryl-CoA + Dihydrolipoamide  (cytosol)
   Genes: jeo:JMA_20760

61. Dihydrolipoamide Dehydrogenase, EC 1.8.1.4
   NAD + Dihydrolipoamide <-> NADH + H+ + Lipoamide  (cytosol)
   Genes: bhk:B4U37_09080 or bfd:NCTC4823_01911

62. 3-Methyl-2-Oxobutanoate:Lipoamide Oxidoreductase(Decarboxylating And Acceptor-2-Methylpropanoylating), EC 1.2.4.4
   Lipoamide + H+ + 3-Methyl-2-oxobutanoate -> S-(2-Methylpropionyl)-dihydrolipoamide + CO2  (cytosol)
   Genes: sta:STHERM_c19760 or baci:B1NLA3E_15375 or rhr:CKA34_16450 or bif:N288_17725

63. 2-oxoisovalerate dehydrogenase, putative / 3-methyl-2-oxobutanoate dehydrogenase, putative / branched-chain alpha-keto acid dehydrogenase E1 alpha subunit, putative, EC 1.2.4.4
   2-Oxo-3-methylvalerate + H+ + Lipoamide <-> S-(2-Methylbutanoyl)-dihydrolipoamide + CO2  (cytosol)
   Genes: sta:STHERM_c19760 or baci:B1NLA3E_15375 or rhr:CKA34_16450 or bif:N288_17725

64. Dihydrolipoyllysine-Residue (2-Methylpropanoyl)Transferase, 2-Methylbutanoyl-Coa Forming, EC 2.3.1.168
   CoA + S-(2-Methylbutanoyl)-dihydrolipoamide <-> 2-Methylbutyryl-CoA + Dihydrolipoamide  (cytosol)
   Genes: jeo:JMA_20760

65. PYRUVATEDECARB-RXN, EC 1.2.4.1
   Pyruvate + H+ + Lipoamide -> S-Acetyldihydrolipoamide + CO2  (cytosol)
   Genes: bfd:NCTC4823_02637 or bfd:NCTC4823_02638

66. Methanol Hydrogen Peroxide Oxidoreductase, EC 1.11.1.21, 1.11.1.6, 1.11.1.7
   Methanol + H2O2 -> 2 H2O + Formaldehyde  (cytosol)
   Genes: rsa:RSal33209_0845 or baco:OXB_3489 or far:ABE41_020035

67. UDP-glucose:ditrans,octacis-undecaprenyl-phosphate glucose phosphotransferase, EC 2.7.8.31
   (2Z,6Z,10Z,14Z,18Z,22Z,26Z,30Z,34E,38E)-3,7,11,15,19,23,27,31,35,39,43-undecamethyltetratetraconta-2,6,10,14,18,22,26,30,34,38,42-undecaen-1-yl phosphate + UDP-glucose <-> alpha-D-Glucopyranosyl-diphospho-ditrans,octacis-undecaprenol + UMP  (cytosol)
   Genes: hni:W911_04430 or bfs:BF9343_2695

68. Atp:L-Selenomethione S-Adenosyltransferase, EC 2.5.1.6
   H2O + ATP + Selenomethionine <-> Se-Adenosylselenomethionine + Phosphate + PPi + H+  (cytosol)
   Genes: bfd:NCTC4823_01232

69. rxn03282, EC 1.1.1.1
   5beta-Cholestane-3alpha,7alpha,26-triol + NAD <-> NADH + H+ + 3alpha,7alpha-Dihydroxy-5beta-cholestan-26-al  (cytosol)
   Genes: btk:BT9727_0165 or rpc:RPC_2974

70. 3alpha,7alpha-Dihydroxy-5beta-cholestan-26-al:NAD+ oxidoreductase, EC 1.2.1.3
   3alpha,7alpha-Dihydroxy-5beta-cholestan-26-al + H2O + NAD <-> 3alpha,7alpha-Dihydroxy-5beta-cholestanate + NADH + 2 H+  (cytosol)
   Genes: bcoa:BF29_303 or bcoh:BC6307_14935

71. 2-Methyl-3-oxopropanoate:NAD+ oxidoreductase (CoA-propanoylating), EC 1.2.1.27
   3-Oxo-2-methylpropanoate + NAD + CoA <-> NADH + CO2 + Propionyl-CoA  (cytosol)
   Genes: bcoh:BC6307_01880

72. Malate Oxidase, EC 1.1.3.3
   O2 + L-Malate -> H2O2 + Oxaloacetate  (cytosol)
   Genes: bmet:BMMGA3_01925

73. rxn03431, EC 1.1.2.8
   NA 1986 + Pyrroloquinoline-quinone -> PQQH2 + 2-Propyn-1-al  (cytosol)
   Genes: thw:BMG03_05640

74. 2-Propyn-1-al:NAD+ oxidoreductase, EC 1.2.1.3
   2-Propyn-1-al + H2O + NAD <-> Propynoate + NADH + 2 H+  (cytosol)
   Genes: bcoa:BF29_303 or bcoh:BC6307_14935

75. Purine-Nucleoside:Phosphate Ribosyltransferase, EC 2.4.2.1
   Purine + Ribose 1-phosphate -> Nebularine + Phosphate  (cytosol)
   Genes: bfd:NCTC4823_02125

76. [enzyme]-S-sulfanylcysteine:tRNA-uridine sulfurtransferase(ATP-hydrolysing), EC 2.8.1.4
   tRNA uridine + C15812 + ATP <-> tRNA containing s2U + C15811 + PPi + AMP  (cytosol)
   Genes: bfd:NCTC4823_01740

77. 1.3.1.10-RXN, EC 1.3.1.104, 1.3.1.39
   Acyl-[acyl-carrier protein] + NADP <-> trans-2,3-Dehydroacyl-[acyl-carrier protein] + NADPH + H+  (cytosol)
   Genes: bfd:NCTC4823_02764 or bfd:NCTC4823_02971

78. L-Serine hydro-lyase (adding homocysteine), EC 4.2.1.22
   L-Serine + Selenohomocysteine <-> H2O + Selenocystathionine  (cytosol)
   Genes: psuu:Psuf_005310

79. GDP-mannose:D-Glc-beta-(1->4)-Glc-alpha-1-diphospho-ditrans,octacis-undecaprenol 3-alpha-mannosyltransferase, EC 2.4.1.252
   D-Glc-beta-(1->4)-Glc-alpha-1-diphospho-ditrans,octacis-undecaprenol + GDP-mannose <-> D-Man-alpha-(1->3)-D-Glc-beta-(1->4)-D-Glc-alpha-1-diphospho-ditrans,octacis-undecaprenol + GDP  (cytosol)
   Genes: fes:HER31_17020

80. Cellobiose 2-epimerase, EC 5.1.3.11
   beta-Cellobiose <-> D-Glucosyl-D-mannose  (cytosol)
   Genes: grc:GI584_07530

81. palmitoyl-UDP-glucosyltransferase (monoglucosyl)
   1,2-Diacyl-sn-glycerol dihexadecanoyl + UDP-glucose <-> Monoglucosyl-1,2 dipalmitoylglycerol + UDP  (cytosol)

82. palmitoyl-UDP-glucosyltransferase (diglucosyl)
   UDP-glucose + Monoglucosyl-1,2 dipalmitoylglycerol <-> Diglucosyl-1,2 dipalmitoylglycerol + UDP  (cytosol)

83. isochorismatase, EC 3.3.2.1
   H2O + Isochorismate <-> 2,3-Dihydro-2,3-dihydroxybenzoate + Pyruvate  (cytosol)

84. 2,3-dihydro-2,3-dihydroxybenzoate dehydrogenase, EC 1.3.1.28
   2,3-Dihydro-2,3-dihydroxybenzoate + NAD <-> NADH + H+ + 2,3-Dihydroxybenzoate  (cytosol)

85. Hydrogen selenide:NADP+ oxidoreductase, EC 1.8.1.2
   3 H2O + 3 NADPH + Selenide <-> 3 NADP + 10 H+ + Selenite  (cytosol)

86. CDP-Diacylglycerol pyrophostatase (n-C14:0), EC 3.6.1.26
   CDP-1,2-ditetradecanoylglycerol + H2O <-> 1,2-ditetradecanoyl-sn-glycerol 3-phosphate + CMP + H+  (cytosol)

87. myristoyl-1-acylglycerol-3-phosphate O-acyltransferase, EC 2.3.1.51
   H+ + Myristoyl-CoA + 1-tetradecanoyl-sn-glycerol 3-phosphate <-> CoA + 1,2-ditetradecanoyl-sn-glycerol 3-phosphate  (cytosol)

88. diacylglycerol kinase (n-C14:0), EC 2.7.1.107
   1,2-Diacyl-sn-glycerol ditetradecanoyl + ATP <-> ADP + 1,2-ditetradecanoyl-sn-glycerol 3-phosphate  (cytosol)

89. Peptidoglycan synthesis
   Undecaprenyl-diphospho-N-acetylmuramoyl-(N-acetylglucosamine)-L-alanyl-gamma-D-glutamyl-L-lysyl-D-alanyl-D-alanine + Undecaprenyl-diphospho-N-acetylmuramoyl--N-acetylglucosamine-L-ala-D-glu-meso-2-6-diaminopimeloyl-D-ala-D-ala + 4 ATP + H2O -> generic peptidoglycan (mass) + Bactoprenyl diphosphate + 0.5 D-Alanine + 4 ADP + 4 Phosphate  (cytosol)

90. Gram positive cell wall biosynthesis
   0.05 Teichoic acid + 1.5 generic peptidoglycan (mass) -> Cell Wall polymer  (cytosol)

91. Nitrite:Nitrite Oxidoreductase, EC 1.7.6.1
   3 Nitrite <-> H2O + H+ + Nitrate + 2 NO  (cytosol)

92. nitric oxide, NAD(P)H2:oxygen oxidoreductase, EC 1.14.12.17
   NADH + 2 O2 + 2 NO -> NAD + H+ + 2 Nitrate  (cytosol)

93. DNA replication
   dATP + 0.5 dCTP + TTP + 0.5 dGTP + 4 ATP + H2O -> DNA replication + 4 ADP + 4 Phosphate + PPi  (cytosol)

94. Decanoyl-Coa Hydrolase, EC 3.1.2.2
   H2O + Decanoyl-CoA -> Decanoate + CoA + H+  (cytosol)

95. Aldehyde Dehydrogenase [Nad(P)+], EC 1.2.1.5
   H2O + NAD + (R)-(+)-Citronellal <-> NADH + Decanoate  (cytosol)

96. Sodium Pump, EC 3.6.3.9, 7.2.2.l
   H2O [extracellular] + ATP [cytosol] + 2 K+ [extracellular] + 3 Na+ [extracellular] <-> 2 K+ [cytosol] + 3 Na+ [cytosol] + ADP [cytosol] + Phosphate [cytosol] + H+ [cytosol]

97. RNA transcription
   0.5 CTP + 0.5 UTP + 2 ATP + 0.5 GTP + H2O -> RNA transcription + 2 ADP + 2 Phosphate + PPi  (cytosol)

98. Teichoic acid biosynthesis
   N-Acetyl-beta-D-mannosaminyl-1,4-N-acetyl-D- glucosaminyldiphosphoundecaprenol + CDPglycerol -> CMP + Teichoic acid  (cytosol)

99. diacylglycerol kinase (n-C16:0), EC 2.7.1.107
   ATP + 1,2-Diacyl-sn-glycerol dihexadecanoyl <-> ADP + 1,2-dihexadecanoyl-sn-glycerol 3-phosphate  (cytosol)

100. Phospholipase A1 (phosphatidate, n-C16:0) (periplasm), EC 3.1.1.32
   1,2-dihexadecanoyl-sn-glycerol 3-phosphate + H2O <-> 2-hexadecanoyl-sn-glycerol 3-phosphate + H+ + Palmitate  (cytosol)

101. fatty acid synthase (n-C18:0)
   2 NADPH + 3 H+ + Malonyl-CoA + Palmitate -> ocdca + H2O + 2 NADP + CoA + CO2  (cytosol)

102. Lysophospholipase L2 (2-acylglycerophosphotidate, n-C16:0), EC 3.1.1.5
   H2O + 2-hexadecanoyl-sn-glycerol 3-phosphate <-> 2 H+ + Glycerol-3-phosphate + Palmitate  (cytosol)

103. myristoyl-glycerol-3-phosphate O-acyltransferase, EC 2.3.1.15
   Glycerol-3-phosphate + Myristoyl-CoA <-> 1-tetradecanoyl-sn-glycerol 3-phosphate + CoA  (cytosol)

104. Phosphatidylglycerol synthase (n-C16:0), EC 2.7.8.5
   CDP-1,2-dihexadecanoylglycerol + Glycerol-3-phosphate <-> Phosphatidylglycerophosphate dihexadecanoyl + CMP  (cytosol)

105. Phosphatidylglycerol synthase (n-C14:0), EC 2.7.8.5
   Glycerol-3-phosphate + CDP-1,2-ditetradecanoylglycerol <-> CMP + Phosphatidylglycerophosphate ditetradecanoyl  (cytosol)

106. CDP-diacylglycerol synthetase (n-C16:0), EC 2.7.7.41
   CTP + 1,2-dihexadecanoyl-sn-glycerol 3-phosphate <-> PPi + H+ + CDP-1,2-dihexadecanoylglycerol  (cytosol)

107. myristoyl-UDP-glucosyltransferase (monoglucosyl)
   UDP-glucose + 1,2-Diacyl-sn-glycerol ditetradecanoyl <-> UDP + Monoglucosyl-1,2 dimyristoylglycerol  (cytosol)

108. myristoyl-UDP-glucosyltransferase (diglucosyl)
   Monoglucosyl-1,2 dimyristoylglycerol + UDP-glucose <-> Diglucosyl-1,2 dimyristoylglycerol + UDP  (cytosol)

109. alcohol dehydrogenase [NAD(P)+], EC 1.1.1.71
   NAD + H+ + Fenchyl alcohol <-> (R)-(+)-Citronellal + NADH  (cytosol)

110. biotin carboxylase, EC 6.3.4.14
   ATP + H2CO3 + Holo-[carboxylase] <-> Carboxybiotin-carboxyl-carrier protein + ADP + Phosphate + H+  (cytosol)
   Genes: nmk:CHR53_19515 or sxy:BE24_05700

111. Acetyl-Coa Carboxylase (Biotin-Dependent), EC 6.4.1.2
   Acetyl-CoA + Carboxybiotin-carboxyl-carrier protein <-> Malonyl-CoA + Holo-[carboxylase]  (cytosol)
   Genes: bfd:NCTC4823_01364 or bfd:NCTC4823_01363

112. fatty-acyl-CoA synthase (n-C18:0CoA)
   2 NADPH + 3 H+ + Malonyl-CoA + Palmitoyl-CoA -> strcoa + H2O + 2 NADP + CoA + CO2  (cytosol)

113. acetyl-CoA:phosphinothricin N-acetyltransferase, EC 2.3.1.183
   L-2-Amino-4-(hydroxymethylphosphinyl)butanoate + Acetyl-CoA <-> N-Acetylphinothricin + CoA + H+  (cytosol)
   Genes: strc:AA958_19955

114. 1,2-Dihydroxy-1,2-dihydrophenylacetyl-CoA Hydratase/Isomerase/Ketothiolase complex
   1,2-Dihydroxy-1,2-dihydrophenylacetyl-CoA + 2 H2O + CoA <-> Acetyl-CoA + H+ + (3S)-3-Hydroxyadipyl-CoA + H2  (cytosol)

115. Cofactor Pool
   0.005 Ca2+ + 0.005 BIOT + 0.005 PAN + 0.005 Pyridoxol + 0.005 Folate + 0.005 Nicotinamide + 0.005 ABEE + 0.005 Riboflavin + 0.005 Thiamin + 0.005 Co2+ + 0.005 Mn2+ + 0.005 Mg + 0.005 Na+ + 0.005 Fe2+ + 0.005 K+ + 0.005 Cl- + 0.005 Acetyl-CoA + 0.0005 CoA + 0.0005 FAD + 0.005 NAD + 0.005 NADH + 0.005 NADP + 0.005 NADPH + 0.005 ATP + 0.005 ADP + 0.5 Phosphate + 0.005 PPi + 0.005 GTP + 0.005 GDP -> Cofactor Pool  (cytosol)

116. Phenylacetyl-CoA oxygenase/reductase
   O2 + Phenylacetyl-CoA + H2 <-> 1,2-Dihydroxy-1,2-dihydrophenylacetyl-CoA  (cytosol)

117. RXN-11281
   neryl cation <-> alpha-terpinyl cation + H2  (cytosol)

118. RXN-11289
   Isopentenyldiphosphate + DMAPP + H2 <-> neryl diphosphate + PPi + 4 H+  (cytosol)

119. RXN-11280
   neryl diphosphate + 3 H+ <-> neryl cation + PPi  (cytosol)

120. RXN-11287
   alpha-terpinyl cation <-> (-)-beta-Phellandrene + H+  (cytosol)

Genes: bcir:C2I06_21335, rpc:RPC_4017, fer:FNB15_04195, nmv:NITMOv2_0338, gst:HW35_17440, pmob:HG718_01310, spet:CEP67_07485, xau:Xaut_1400, bfd:NCTC4823_02166, bfd:NCTC4823_01696, bcir:C2I06_13860, roo:G5S37_31785, hpaz:K756_11830, pbut:DTO10_21815, pbd:PBOR_22655, pla:Plav_2815, mhor:MSHOH_2111, ade:Adeh_1576, pod:PODO_08260, agc:BSY240_1070, mzi:HWN40_09105, cad:Curi_c28900, pmob:HG718_05420, mpz:Marpi_0688, asoc:CB4_03438, sesp:BN6_44170, msj:MSSAC_2753, rbs:RHODOSMS8_01342, wsu:WS0344, dalk:DSCA_18480, tjr:TherJR_1765, pchi:PC41400_06820, bif:N288_19860, nko:Niako_1300, mbak:MSBR3_0584, nap:C3L23_05350, bsm:BSM4216_0257, clj:CLJU_c28290, mmaz:MmTuc01_3093, tpd:Teth39_1377, ppsc:EHS13_06995, spsy:AZE41_03390, gst:HW35_01955, baco:OXB_2654, now:GBF35_11770, bkw:BkAM31D_09200, paej:H70737_14385, mfol:DXT68_14260, noa:BKM31_32915, bis:DXK01_002960, salh:HMF8227_00894, vne:CFK40_03845, ttr:Tter_0273, tvu:AB849_001075, taz:TREAZ_1660, ctc:CTC_00512, psub:Pelsub_P1202, add:HUW48_22575, grc:GI584_06350, vil:CFK37_08620, vas:GT360_18695, sfi:SFUL_6369, slv:SLIV_05675, sgu:SGLAU_27595, sfq:C7J90_09690, cbut:ATN24_11125, bfd:NCTC4823_00941, bko:CKF48_03020, bfd:NCTC4823_04139, cml:BN424_58, baco:OXB_0543, sgn:SGRA_0649, eak:EKH55_3306, bcoa:BF29_303, bcoh:BC6307_14935, nmk:CHR53_15130, nmk:CHR53_19515, sxy:BE24_05700, lpw:LpgJCM5343_16810, btn:BTF1_32901, psy:PCNPT3_02190, amd:AMED_9355, bfd:NCTC4823_02261, bfd:NCTC4823_01722, bon:A361_24900, bfd:NCTC4823_01541, roc:HF520_02550, cbol:CGC65_22710, eat:EAT1b_2208, bfd:NCTC4823_02015, gtn:GTNG_1198, bal:BACI_c52250, bti:BTG_22225, ean:Eab7_2323, bhk:B4U37_17825, vil:CFK37_07230, tap:GZ22_11610, bfd:NCTC4823_04026, drs:DEHRE_14365, dpm:FNV33_04275, pasa:BAOM_2521, aoe:Clos_2439, aad:TC41_1311, axl:AXY_13670, gst:HW35_01305, gfe:Gferi_23660, bcq:BCQ_2919, len:LEP3755_00030, cth:Cthe_0605, pph:Ppha_0466, nmk:CHR53_27760, meku:HUW50_20540, palb:EJC50_10230, pkb:B4V02_12530, vil:CFK37_08460, pms:KNP414_04679, bfd:NCTC4823_02612, bfd:NCTC4823_00231, hhy:Halhy_4875, bfd:NCTC4823_02613, bfd:NCTC4823_00230, dex:HWD60_17585, bfd:NCTC4823_02614, mrb:Mrub_0246, pcx:LPB68_04285, cni:Calni_0967, lai:LAC30SC_04890, bfd:NCTC4823_02050, kna:B0W47_00965, enf:AKI40_0896, amal:I607_15875, scot:HBA18_16695, efe:EFER_1580, mad:HP15_p187g91, bfd:NCTC4823_03062, bsj:UP17_12720, tco:Theco_0497, tsc:TSC_c19250, nmk:CHR53_25525, grc:GI584_08315, bthv:CQJ30_02970, alus:STSP2_02529, pmw:B2K_29645, lrs:PX52LOC_03356, pku:AUO94_13485, bsm:BSM4216_2995, mbn:Mboo_1230, sta:STHERM_c19760, baci:B1NLA3E_15375, rhr:CKA34_16450, bif:N288_17725, bfd:NCTC4823_02637, bfd:NCTC4823_02638, bfd:NCTC4823_03039, fbt:D770_25305, vei:Veis_0353, bco:Bcell_3835, kpul:GXN76_14195, lagg:B0E33_10030, bag:Bcoa_2884, kst:KSMBR1_2007, mbas:ALGA_2624, bfd:NCTC4823_01358, dat:HRM2_10850, mthd:A3224_11795, cyc:PCC7424_2942, mari:ACP86_06690, rle:pRL120105, pab:PAB1299, mtho:MOTHE_c06240, maad:AZF01_09170, bgy:BGLY_4439, bacq:DOE78_20490, bli:BL02638, tye:THEYE_A0331, pact:CA264_10595, bfd:NCTC4823_01619, dtu:Dtur_0330, muh:HYN43_002925, strc:AA958_19955, axn:AX27061_1726, rhj:HZY79_12550, bfd:NCTC4823_00492, bfd:NCTC4823_00359, bfd:NCTC4823_00493, bhk:B4U37_09080, bfd:NCTC4823_01911, bha:BH0542, baco:OXB_0366, bfm:BP422_05030, psf:PSE_3210, bfd:NCTC4823_01710, beba:BWI17_11825, ag:BAC00523, nmk:CHR53_25385, cthm:CFE_0367, obj:EIO64_15415, jeo:JMA_20760, rsa:RSal33209_0845, baco:OXB_3489, far:ABE41_020035, bfd:NCTC4823_01364, bfd:NCTC4823_01363, hni:W911_04430, bfs:BF9343_2695, bfd:NCTC4823_01232, btk:BT9727_0165, rpc:RPC_2974, bcoh:BC6307_01880, bmet:BMMGA3_01925, thw:BMG03_05640, bfd:NCTC4823_02125, bfd:NCTC4823_01740, bfd:NCTC4823_02764, bfd:NCTC4823_02971, psuu:Psuf_005310, fes:HER31_17020, grc:GI584_07530